Pathway: Phenazine biosynthesis - Aquiluna sp. KACHI24
KEGG pathway aqk00405
Organism: Aquiluna sp. KACHI24 (Prokaryotes > Bacteria > Actinomycetota > Aquiluna)
Derived from the reference map by orthology, which does not show that the pathway is active here.
Only part of this genome's gene assignments is listed here.
Class: Metabolism > Biosynthesis of other secondary metabolites

## Reactions
- Chorismate => Anthranilate. Chorismate + L-Glutamine <=> Anthranilate + Pyruvate + L-Glutamate (R00986, EC 4.1.3.27). Catalysed by anthranilate synthase component I: trpE (AKACHI_06190).
